# RNA degradation - Asticcacaulis sp. ZE23SCel15
KEGG pathway asti03018
Organism: Asticcacaulis sp. ZE23SCel15 (Prokaryotes > Bacteria > Alphaproteobacteria > Asticcacaulis)
Genes are placed on KEGG's reference pathway by orthology. The organism may not use every step.
Class: Genetic Information Processing > Folding, sorting and degradation

## Genes
* Q1W73_04010: RNA pyrophosphohydrolase [K08311; EC 3.6.1.-]
* Q1W73_11980: Rne/Rng family ribonuclease [K08300; EC 3.1.26.12]
* eno (Q1W73_13390): phosphopyruvate hydratase [K01689; EC 4.2.1.11]
* pnp (Q1W73_04450): polyribonucleotide nucleotidyltransferase [K00962; EC 2.7.7.8]
* Q1W73_03665: DEAD/DEAH box helicase [K11927; EC 5.6.2.7]
* rnr (Q1W73_16775): ribonuclease R [K12573; EC 3.1.13.1]
* Q1W73_04080: RecQ family ATP-dependent DNA helicase [K03654; EC 5.6.2.4]
* rho (Q1W73_04750): transcription termination factor Rho [K03628]
* Q1W73_13060: ribonuclease J [K12574; EC 3.1.-.-]
* dnaK (Q1W73_05710): molecular chaperone DnaK [K04043]
* groL (Q1W73_07230): chaperonin GroEL [K04077; EC 5.6.1.7]
* hfq (Q1W73_13285): RNA chaperone Hfq [K03666]
* Q1W73_11895: RNA degradosome polyphosphate kinase [K00937; EC 2.7.4.1]
* ppk2 (Q1W73_15165): polyphosphate kinase 2 [K22468; EC 2.7.4.34]
* Q1W73_14690: CCA tRNA nucleotidyltransferase [K00970; EC 2.7.7.19]
